# Benzoate degradation - Citrobacter freundii CFNIH1
KEGG pathway cfd00362
Organism: Citrobacter freundii CFNIH1 (Prokaryotes > Bacteria > Enterobacteria > Citrobacter)
Derived from the reference map by orthology, which does not show that the pathway is active here.
Class: Metabolism > Xenobiotics biodegradation and metabolism

Reactions:
  Cyclohexane-1-carboxylate => trans-4-Hydroxycyclohexanecarboxylate. Cyclohexane-1-carboxylate + 2 Reduced ferredoxin + Oxygen + 2 H+ <=> trans-4-Hydroxycyclohexanecarboxylate + 2 Oxidized ferredoxin + H2O (R13327, EC 1.14.15.40). Catalysed by 3-phenylpropionate/trans-cinnamate dioxygenase ferredoxin reductase component: CFNIH1_24145; ferredoxin, 2Fe-2S: CFNIH1_24005.
  2-Hydroxy-2,4-pentadienoate => 4-Hydroxy-2-oxopentanoate. 2-Hydroxy-2,4-pentadienoate + H2O <=> 4-Hydroxy-2-oxopentanoate (R02601, EC 4.2.1.80). Catalysed by 2-keto-4-pentenoate hydratase: CFNIH1_11845.
  4-Hydroxy-2-oxopentanoate => Acetaldehyde + Pyruvate. Acetaldehyde + Pyruvate <=> 4-Hydroxy-2-oxopentanoate (R00750, EC 4.1.3.39). Catalysed by 4-hydroxy 2-oxovalerate aldolase: CFNIH1_11855.
  Acetaldehyde <=> Acetyl-CoA. Acetaldehyde + CoA + NAD+ <=> Acetyl-CoA + NADH + H+ (R00228, EC 1.2.1.10). Catalysed by acetaldehyde dehydrogenase: CFNIH1_11850.
  2-Hydroxymuconate <=> gamma-Oxalocrotonate (R03966, EC 5.3.2.6). Catalysed by 4-oxalocrotonate tautomerase: CFNIH1_15565, CFNIH1_18015.
  3-Oxoadipyl-CoA => Succinyl-CoA + Acetyl-CoA. Succinyl-CoA + Acetyl-CoA <=> CoA + 3-Oxoadipyl-CoA (R00829, EC 2.3.1.16). Catalysed by acetyl-CoA acyltransferase: fadA (CFNIH1_03640), fadI (CFNIH1_23225).
  2-Carboxy-2,5-dihydro-5-oxofuran-2-acetate <=> 2-Oxo-2,3-dihydrofuran-5-acetate. 2-Carboxy-2,5-dihydro-5-oxofuran-2-acetate <=> 2-Oxo-2,3-dihydrofuran-5-acetate + CO2 (R03470, EC 4.1.1.44). Catalysed by 4-carboxymuconolactone decarboxylase: CFNIH1_07335, CFNIH1_18510.
  3-Hydroxypimeloyl-CoA => 3-Oxopimeloyl-CoA. 3-Hydroxypimeloyl-CoA + NAD+ <=> 3-Oxopimeloyl-CoA + NADH + H+ (R05305, EC 1.1.1.35). Catalysed by 3-hydroxyacyl-CoA dehydrogenase / enoyl-CoA hydratase / 3-hydroxybutyryl-CoA epimerase: fadJ (CFNIH1_23220); 3-hydroxyacyl-CoA dehydrogenase / enoyl-CoA hydratase / 3-hydroxybutyryl-CoA epimerase / enoyl-CoA isomerase: fadB (CFNIH1_03635).
  3-Oxopimeloyl-CoA => Glutaryl-CoA. 3-Oxopimeloyl-CoA + CoA <=> Glutaryl-CoA + Acetyl-CoA (R05586, EC 2.3.1.16). Catalysed by acetyl-CoA acyltransferase: fadA, fadI.
  Crotonoyl-CoA => (S)-3-Hydroxybutanoyl-CoA. (S)-3-Hydroxybutanoyl-CoA <=> Crotonoyl-CoA + H2O (R03026, EC 4.2.1.17). Catalysed by 3-hydroxyacyl-CoA dehydrogenase / enoyl-CoA hydratase / 3-hydroxybutyryl-CoA epimerase: fadJ; 3-hydroxyacyl-CoA dehydrogenase / enoyl-CoA hydratase / 3-hydroxybutyryl-CoA epimerase / enoyl-CoA isomerase: fadB.
  (S)-3-Hydroxybutanoyl-CoA => Acetoacetyl-CoA. (S)-3-Hydroxybutanoyl-CoA + NADP+ <=> Acetoacetyl-CoA + NADPH + H+ (R01976, EC 1.1.1.157). Catalysed by 3-hydroxybutyryl-CoA dehydrogenase: CFNIH1_17875.
  Acetoacetyl-CoA => Acetyl-CoA. 2 Acetyl-CoA <=> CoA + Acetoacetyl-CoA (R00238, EC 2.3.1.16, 2.3.1.9). Catalysed by acetyl-CoA C-acetyltransferase: CFNIH1_01200, CFNIH1_17870, CFNIH1_22745; acetyl-CoA acyltransferase: fadA, fadI.
  3-Hydroxybenzoate => 2,5-Dihydroxybenzoate. 3-Hydroxybenzoate + Oxygen + NADH + H+ <=> 2,5-Dihydroxybenzoate + NAD+ + H2O (R02589, EC 1.14.13.24). Catalysed by 3-hydroxybenzoate 6-monooxygenase: CFNIH1_21965.

Compounds on the reference map, across all species:
Pyruvate; Acetyl-CoA; Oxaloacetate; Acetaldehyde; Catechol; Succinyl-CoA; Phenol; 4-Hydroxybenzoate; Benzoate; 2,3-Dihydroxybenzoate; 3,4-Dihydroxybenzoate; Acetoacetyl-CoA; Benzoyl-CoA; Glutaryl-CoA; Hydroquinone; 3-Hydroxybenzoate; 2-Hydroxy-2,4-pentadienoate; 2,5-Dihydroxybenzoate; 2-Hydroxymuconate semialdehyde; 3-Oxoadipate; Crotonoyl-CoA; Pimeloyl-CoA; (S)-3-Hydroxybutanoyl-CoA; 3-Carboxy-cis,cis-muconate; 2-Carboxy-2,5-dihydro-5-oxofuran-2-acetate; Benzene; Resorcinol; 2-Maleylacetate; 3-Oxoadipyl-CoA; Glutaconyl-1-CoA; cis,cis-Muconate; 2-Hydroxymuconate; 4-Methoxybenzoate; Benzene-1,2,4-triol; 4-Hydroxybenzoyl-CoA; gamma-Oxalocrotonate; 2-Oxo-2,3-dihydrofuran-5-acetate; 4-Hydroxy-2-oxopentanoate; 2-Pyrone-4,6-dicarboxylate; 3-Hydroxy-cis,cis-muconate; 4-Oxocyclohexanecarboxylate; cis-1,2-Dihydrobenzene-1,2-diol; 4-Carboxy-4-hydroxy-2-oxoadipate; (1E,3E)-4-Hydroxybuta-1,3-diene-1,2,4-tricarboxylate; trans-4-Hydroxycyclohexanecarboxylate; (1E)-4-Oxobut-1-ene-1,2,4-tricarboxylate; 3-Carboxy-2-hydroxymuconate semialdehyde; 4-Carboxy-2-hydroxymuconate semialdehyde; 3-Carboxy-2,5-dihydro-5-oxofuran-2-acetate; 2-Hydroxy-2-hydropyrone-4,6-dicarboxylate; Parapyruvate; 4-Methylene-2-oxoglutarate; (1R,6S)-1,6-Dihydroxycyclohexa-2,4-diene-1-carboxylate; Cyclohexa-1,5-diene-1-carbonyl-CoA; 2-Aminobenzenesulfonate; 3-Sulfocatechol; 3-Hydroxypimeloyl-CoA; 3-Oxopimeloyl-CoA; 6-Carboxyhex-2-enoyl-CoA; 6-Hydroxycyclohex-1-ene-1-carbonyl-CoA; Cyclohexa-2,5-diene-1-carbonyl-CoA; Cyclohexa-1,4-diene-1-carbonyl-CoA; Cyclohex-1-ene-1-carbonyl-CoA; 2-Hydroxycyclohexane-1-carbonyl-CoA; 2-Oxocyclohexane-1-carbonyl-CoA; 6-Oxocyclohex-1-ene-1-carbonyl-CoA; Cyclohexane-1-carboxylate; Cyclohexane-1-carbonyl-CoA; 5-Carboxy-2-pentenoyl-CoA; (S)-5-Oxo-2,5-dihydrofuran-2-acetate; 3,4-Didehydroadipyl-CoA; 3,4-Didehydroadipyl-CoA semialdehyde; 2,3-Epoxy-2,3-dihydrobenzoyl-CoA; 2,6-Dihydroxybenzoate; cis-4-Hydroxycyclohexane-1-carboxylate; 4-Oxocyclohex-2-ene-1-carboxylate; 4-Oxocyclohex-2,5-dienecarboxylate

Related pathways:
  Glycolysis / Gluconeogenesis; Citrate cycle (TCA cycle); Tyrosine metabolism; Phenylalanine metabolism; Chlorocyclohexane and chlorobenzene degradation; Aminobenzoate degradation; Folate biosynthesis
